Protein biosynthesis > organelle machinery > plastidial ribosome > plastidial ribosome-associated proteins > ribosome biogenesis factor (RsgA)
Helianthus annuus, MapMan bin assignment (PLAZA 5.0)

Identifier: 17.7.2.3.4
Parent bin: Protein biosynthesis > organelle machinery > plastidial ribosome > plastidial ribosome-associated proteins

Genes assigned to this bin (1):
- HanXRQChr08g0207721
